Organism: Yersinia enterocolitica subsp. palearctica Y11. Proteins placed by automatic annotation (unreviewed entries).

Sub-pathway: dimethylallyl diphosphate from (2E)-4-hydroxy-3-methylbutenyl diphosphate
Step 1 of 1: 4-hydroxy-3-methylbut-2-enyl diphosphate reductase (EC 1.17.7.4). Genes: ispH (Y11_38501, A0A0H3NYG0)
  dimethylallyl diphosphate + 2 oxidized [2Fe-2S]-[ferredoxin] + H2O = (2E)-4-hydroxy-3-methylbut-2-enyl diphosphate + 2 reduced [2Fe-2S]-[ferredoxin] + 2 H(+) [RHEA:24825]
  isopentenyl diphosphate + 2 oxidized [2Fe-2S]-[ferredoxin] + H2O = (2E)-4-hydroxy-3-methylbut-2-enyl diphosphate + 2 reduced [2Fe-2S]-[ferredoxin] + 2 H(+) [RHEA:24488]

Pathway: dimethylallyl diphosphate biosynthesis (isoprenoid biosynthesis) in Yersinia enterocolitica subsp. palearctica Y11.
